Organism: Saccharum spontaneum
Source: MapMan bin assignment (PLAZA 5.0)

GID ubiquitination complex (36):
Sspon.01G0018870-2C Sspon.03G0016030-2B Sspon.03G0016030-3C Sspon.01G0034930-2C Sspon.03G0022020-1P Sspon.03G0016020-2D Sspon.07G0012360-1A Sspon.01G0043140-2C Sspon.03G0022020-2P Sspon.04G0010280-4D Sspon.04G0005710-2B Sspon.01G0043140-1B Sspon.06G0012080-1A Sspon.06G0012080-3C Sspon.03G0022020-3D Sspon.03G0022020-2C Sspon.06G0012080-2B Sspon.06G0026450-2C Sspon.01G0043140-3D Sspon.01G0054930-1C Sspon.01G0034930-1B Sspon.01G0018870-1A Sspon.03G0016030-1A Sspon.01G0034930-1P Sspon.06G0026450-1B
Sspon.06G0012080-4D Sspon.03G0022020-1A Sspon.04G0005710-3C Sspon.04G0005710-1A Sspon.06G0026450-3D Sspon.04G0010280-3C Sspon.04G0010280-2B Sspon.06G0012080-1T Sspon.01G0018870-3D Sspon.04G0010280-1A Sspon.07G0012360-2B

MapMan bin: Protein homeostasis > ubiquitin-proteasome system > N-degron pathways > Pro/N-degron pathway
Identifier: 19.2.1.3
Parent bin: Protein homeostasis > ubiquitin-proteasome system > N-degron pathways
Child terms with annotated genes: Protein homeostasis > ubiquitin-proteasome system > N-degron pathways > Pro/N-degron pathway > GID ubiquitination complex (36)
